# Biosynthesis of vancomycin group antibiotics - Aphanizomenon flos-aquae
KEGG pathway aflo01055
Organism: Aphanizomenon flos-aquae (Prokaryotes > Bacteria > Cyanobacteriota > Aphanizomenon)
Projected from a reference pathway through KEGG orthologs, so not all of it need apply to this organism.
Only part of this genome's gene assignments is listed here.
Class: Metabolism > Metabolism of terpenoids and polyketides

Reactions:
- dTDP-glucose => dTDP-4-oxo-6-deoxy-D-glucose. dTDP-glucose <=> dTDP-4-oxo-6-deoxy-D-glucose + H2O (R06513, EC 4.2.1.46). Catalysed by dTDP-glucose 4,6-dehydratase: rfbB (HEQ12_00740).
- (S)-4-Hydroxymandelate => 4-Hydroxyphenylglyoxylate. (S)-4-Hydroxymandelate + Oxygen <=> 4-Hydroxyphenylglyoxylate + Hydrogen peroxide (R06633, EC 1.1.3.46). Catalysed by 4-hydroxymandelate oxidase: HEQ12_14100.
